Proline biosynthesis in Acidothermus cellulolyticus 11B ATCC 43068

Genome GCF_000015025.1 (Actinomycetota); 3 of 4 orthologous groups present.

- ProB, Glutamate 5-kinase (COG0263; EC 2.7.2.11): ACEL_RS03905 (WP_011719595.1, 393 aa)
  L-glutamate + ATP = L-glutamyl 5-phosphate + ADP
- ProA, Gamma-glutamyl phosphate reductase (COG0014; EC 1.2.1.41): ACEL_RS03915 (WP_011719597.1, 445 aa)
  L-glutamate 5-semialdehyde + phosphate + NADP(+) = L-glutamyl 5-phosphate + NADPH + H(+)
- ProC, Pyrroline-5-carboxylate reductase (COG0345; EC 1.5.1.2): ACEL_RS01285 (WP_011719084.1, 276 aa)
  (1) L-proline + NAD(+) = (S)-1-pyrroline-5-carboxylate + NADH + 2 H(+). (2) L-proline + NADP(+) = (S)-1-pyrroline-5-carboxylate + NADPH + 2 H(+)
Not found in this genome: OCDMu (COG2423)
